# Coenzyme metabolism > coenzyme A biosynthesis

Organism: Miscanthus sinensis
Source: MapMan bin assignment (PLAZA 5.0)

Coenzyme metabolism > coenzyme A biosynthesis > pantothenate biosynthesis (6):
- Misin05G285200
- Misin06G005100
- Misin06G005200
- Misin06G277200
- Misin06G391800
- Misin16G031200

Coenzyme metabolism > coenzyme A biosynthesis > pantothenate kinase (5):
Misin03G237100, Misin04G259000, Misin18G086800, Misin18G087200, Misin19G085400

Coenzyme metabolism > coenzyme A biosynthesis > phosphopantothenoylcysteine synthetase (4):
Misin07G378100 Misin08G176000 Misin07G128500 Misin01G231500

Coenzyme metabolism > coenzyme A biosynthesis > phosphopantothenoylcysteine decarboxylase (4):
Misin06G025400, Misin19G079000, Misin05G032400, Misin18G063500

Coenzyme metabolism > coenzyme A biosynthesis > phosphopantetheine adenylyl transferase (4):
- Misin03G045200
- Misin07G031400
- MisinT375400
- Misin04G052800

Coenzyme metabolism > coenzyme A biosynthesis > dephospho-coenzyme A kinase (6):
- Misin02G314300
- Misin05G152800
- Misin07G300200
- Misin06G145200
- MisinT405100
- Misin13G117200

Identifier: 7.4
Parent bin: Coenzyme metabolism
Child terms with annotated genes: Coenzyme metabolism > coenzyme A biosynthesis > pantothenate biosynthesis (6); Coenzyme metabolism > coenzyme A biosynthesis > pantothenate kinase (5); Coenzyme metabolism > coenzyme A biosynthesis > phosphopantothenoylcysteine synthetase (4); Coenzyme metabolism > coenzyme A biosynthesis > phosphopantothenoylcysteine decarboxylase (4); Coenzyme metabolism > coenzyme A biosynthesis > phosphopantetheine adenylyl transferase (4); Coenzyme metabolism > coenzyme A biosynthesis > dephospho-coenzyme A kinase (6)
